Lipopolysaccharide biosynthesis in unclassified Phascolarctobacterium (metagenomic species pangenome msp_2015)
Subsystem of Gut microbiome atlas model msp_2015, a genome-scale metabolic model of unclassified Phascolarctobacterium (metagenomic species pangenome msp_2015). It holds 12 reactions.
The model file names no subsystems; reactions are grouped by the subsystem or pathway that their identifiers have in BiGG, VMH, KEGG or MetaCyc, so a group may be only a fragment of its pathway.

1. 2-Dehydro-3-deoxy-D-octonate-8-phosphate (rxn02331), EC 2.5.1.55, 4.1.2.16
   H2O + Phosphoenolpyruvate + D-Arabinose5-phosphate → Phosphate + H+ + 3-Deoxy-D-manno-octulosonate8-phosphate  (cytosol)

2. 3-Deoxy-D-manno-octulosonate-8-phosphate 8-phosphohydrolase (rxn02404), EC 3.1.3.45
   H2O + 3-Deoxy-D-manno-octulosonate8-phosphate → Phosphate + H+ + KDO  (cytosol)

3. 3-deoxy-D-manno-octulosonic acid transferase (rxn03182), EC 2.-.-.-
   CMP-KDO + Lipid IV(A) ⇌ CMP + KDO-lipid IV(A)  (cytosol)

4. 3-deoxy-D-manno-octulosonic acid transferase (rxn03439), EC 2.-.-.-
   CMP-KDO + KDO-lipid IV(A) ⇌ CMP + kdo2-lipid iva  (cytosol)

5. Endotoxin Synthesis (lauroyl transferase) (rxn06865), EC 2.3.1.-
   kdo2-lipid iva + Dodecanoyl-ACP → Lauroyl-KDO2-lipid IV(A) + ACP  (cytosol)

6. sedoheptulose 7-phosphate isomerase (rxn03917), EC 5.-.-.-
   Sedoheptulose7-phosphate ⇌ D-Glycero-D-manno-heptose7-phosphate  (cytosol)

7. D-glycero-D-manno-heptose 7-phosphate kinase (rxn03918), EC 2.7.-.-, 2.7.1.-
   ATP + D-Glycero-D-manno-heptose7-phosphate → ADP + D-Glycero-D-manno-heptose1-7-bisphosphate  (cytosol)

8. D-glycero-D-manno-heptose 1,7-bisphosphate phosphatase (rxn03919), EC 3.1.-.-
   H2O + D-Glycero-D-manno-heptose1-7-bisphosphate → Phosphate + H+ + D-Glycero-D-manno-heptose1-phosphate  (cytosol)

9. D-glycero-D-manno-hepose 1-phosphate adenyltransferase (rxn03916), EC 2.7.-.-, 2.7.7.-
   ATP + D-Glycero-D-manno-heptose1-phosphate ⇌ PPi + ADP-D-glycero-D-manno-heptose  (cytosol)

10. ADP-D-glycero-D-manno-heptose 6-epimerase (rxn03511), EC 5.1.3.20
   ADP-D-glycero-D-manno-heptose ⇌ ADP-L-glycero-D-manno-heptose  (cytosol)

11. UDP-3-O-(3-hydroxymyristoyl)glucosamine acyltransferase (rxn06723), EC 2.3.1.-
   UDP-3-O-(beta-hydroxymyristoyl)-D-glucosamine + HMA → H+ + UDP-2,3-bis(3-hydroxytetradecanoyl)glucosamine + ACP  (cytosol)

12. UDP-2,3-bis(3-hydroxytetradecanoyl)-beta-D-glucosamine:2,3-bis-(3- (rxn03159), EC 2.4.1.182
   UDP-2,3-bis(3-hydroxytetradecanoyl)glucosamine + Lipid X ⇌ UDP + Lipid A disaccharide  (cytosol)